Organism: Prosthecobacter debontii. Proteins placed by automatic annotation (unreviewed entries).

Member: glycine hydroxymethyltransferase (EC 2.1.2.1). Genes: glyA (SAMN02745166_01820, A0A1T4XRM3)
  (6R)-5,10-methylene-5,6,7,8-tetrahydrofolate + glycine + H2O = (6S)-5,6,7,8-tetrahydrofolate + L-serine [RHEA:15481]
Member: methylenetetrahydrofolate reductase (NADH) (EC 1.5.1.54); methylenetetrahydrofolate reductase [NAD(P)H] (EC 1.5.1.20). Genes: SAMN02745166_00308 (A0A1T4WIF5), SAMN02745166_01473 (A0A1T4XHX6)
  (6S)-5-methyl-5,6,7,8-tetrahydrofolate + NAD(+) = (6R)-5,10-methylene-5,6,7,8-tetrahydrofolate + NADH + H(+) [RHEA:19821]
Member: formate--tetrahydrofolate ligase (EC 6.3.4.3). Genes: fhs (SAMN02745166_02908, A0A1T4YC31)
  (6S)-5,6,7,8-tetrahydrofolate + formate + ATP = (6R)-10-formyltetrahydrofolate + ADP + phosphate [RHEA:20221]
Member: methylenetetrahydrofolate dehydrogenase (NADP(+)) (EC 1.5.1.5); methenyltetrahydrofolate cyclohydrolase (EC 3.5.4.9). Genes: folD (SAMN02745166_04951, A0A1T4Z3N3)
  (6R)-5,10-methylene-5,6,7,8-tetrahydrofolate + NADP(+) = (6R)-5,10-methenyltetrahydrofolate + NADPH [RHEA:22812]
  (6R)-5,10-methenyltetrahydrofolate + H2O = (6R)-10-formyltetrahydrofolate + H(+) [RHEA:23700]

Pathway: tetrahydrofolate interconversion (one-carbon metabolism) in Prosthecobacter debontii.
